A KEGG organism pathway
Organism: Ornithobacterium rhinotracheale DSM 15997 (Prokaryotes > Bacteria > Bacteroidota > Ornithobacterium)
Projected from a reference pathway through KEGG orthologs, so not all of it need apply to this organism.

[Reactions]
UDP-glucose <=> UDP-glucuronate. UDP-glucose + H2O + 2 NAD+ <=> UDP-glucuronate + 2 NADH + 2 H+ (R00286, EC 1.1.1.22). Catalysed by UDPglucose 6-dehydrogenase: Ornrh_0886.
5-Dehydro-4-deoxy-D-glucuronate <=> (4S)-4,6-Dihydroxy-2,5-dioxohexanoate (R04383, EC 5.3.1.17). Catalysed by 4-deoxy-L-threo-5-hexosulose-uronate ketol-isomerase: Ornrh_0901.
D-Ribulose 5-phosphate <=> D-Xylulose 5-phosphate (R01529, EC 5.1.3.1). Catalysed by ribulose-phosphate 3-epimerase: Ornrh_0065.

[Compounds on the reference map, across all species]
Pyruvate; 2-Oxoglutarate; UDP-glucose; D-Glucose 1-phosphate; Glycerone phosphate; Glycerol; UDP-glucuronate; D-Xylose; D-Glucuronate; D-Ribulose 5-phosphate; 2-Dehydro-3-deoxy-D-gluconate; D-Arabinose; D-Xylulose 5-phosphate; L-Arabinose; Glycolaldehyde; D-Ribulose; D-Xylulose; L-Xylulose; D-Galacturonate; Xylitol; 2,5-Dioxopentanoate; Pectate; Ribitol; D-Lyxose; D-Xylonate; L-Ribulose; D-Mannonate; L-Arabitol; D-Tagaturonate; 3-Dehydro-L-gulonate; Pectin; CDP-ribitol; L-Gulonate; D-Altronate; D-Fructuronate; D-Ribitol 5-phosphate; L-Ribulose 5-phosphate; L-Lyxose; D-Arabitol; D-Xylonolactone; Digalacturonate; L-Glyceraldehyde; D-Xylono-1,4-lactone; beta-D-Glucuronoside; L-Xylulose 5-phosphate; 2-Dehydro-3-deoxy-D-xylonate; 5-Dehydro-4-deoxy-D-glucuronate; (4S)-4,6-Dihydroxy-2,5-dioxohexanoate; (4R,5S)-4,5,6-Trihydroxy-2,3-dioxohexanoate; D-Glucuronate 1-phosphate; L-Xylonate; L-Lyxonate; 4-(4-Deoxy-alpha-D-gluc-4-enuronosyl)-D-galacturonate; L-Xylulose 1-phosphate; 3-Dehydro-L-gulonate 6-phosphate; L-Galactonate; 2-Dehydro-3-deoxy-L-galactonate; D-Ribulose 1-phosphate; 4-Deoxy-L-threo-hex-4-enopyranuronate

The pathway described above: Pentose and glucuronate interconversions - Ornithobacterium rhinotracheale DSM 15997
KEGG pathway orh00040
Class: Metabolism > Carbohydrate metabolism

[Related pathways]
Glycolysis / Gluconeogenesis; Citrate cycle (TCA cycle); Pentose phosphate pathway; Galactose metabolism; Starch and sucrose metabolism; Amino sugar and nucleotide sugar metabolism; Glycerolipid metabolism; Riboflavin metabolism
